Vitamin B12 metabolism in Delphinapterus leucas
Subsystem of 9749 (GEMsforTrophicLevels), a genome-scale metabolic model of Delphinapterus leucas. It holds 4 reactions and 2 genes.

1. HMR_8613
   2 aquacob(III)alamin + NADH -> 2 cob(II)alamin + H+ + 2 H2O + NAD+  (cytosol)

2. Methionine Synthase (RE2493C), EC 2.1.1.13
   cob(II)alamin + SAM -> SAH + Methylcobalamin  (cytosol)
   Evidence: PMID 10377254

3. HMR_8615, EC 2.5.1.17
   cob(II)alamin + NADH <-> cob(I)alamin + H+ + NAD+  (mitochondria)
   Genes: MMAA or MMAB

4. HMR_8616, EC 2.5.1.17
   ATP + cob(I)alamin + H+ <-> cobamide-coenzyme + triphosphate  (mitochondria)
   Genes: MMAA or MMAB

Genes: MMAA, MMAB